Organism: Anoxybacteroides voinovskiense. Proteins placed by automatic annotation (unreviewed entries).

Member: tRNA (guanine(46)-N(7))-methyltransferase (EC 2.1.1.33). Genes: trmB (GGR02_001778, A0A840DQU7)
  guanosine(46) in tRNA + S-adenosyl-L-methionine = N(7)-methylguanosine(46) in tRNA + S-adenosyl-L-homocysteine [RHEA:42708]

Pathway: N(7)-methylguanine-tRNA biosynthesis (trna modification) in Anoxybacteroides voinovskiense.
